Aminopropylcadaverine Biosynthesis (SMP0470483)

Organism: Bacteroides oleiciplenus YIT 12058
Category: Metabolite Pathway / Metabolic
Propagated by homology from SMP0002053

Summary
Aminopropylcadaverine, a polyamine, is the final product of aminopropylcadaverine biosynthesis pathway. Polyamines are involved in protein synthesis, DNA and RNA related processes, as well as the facilitation of cell stress resistance and membrane integrity; therefore polyamines are essential for cell growth. In this pathway, L-lysine is produced by lysine biosynthesis, then lysine decarboxylase will convert L-lysine into cadaverine. In the final step, spermidine synthase will catalyze cadaverine and decarboxy-SAM to aminopropylcadaverine as well as 5'-Methylthioadenosine.

Proteins
DNA polymerase IV

Genes in the diagram
secA

Compounds and other labels in the diagram
5'-Methylthioadenosine; Aminopropylcadaverine; Cadaverine; Carbon dioxide; Decarboxy-SAM; Hydrogen Ion; L-Lysine; Protein